L-threonine biosynthesis in Peptacetobacter hiranonis DSM 13275

Class: Amino-acid biosynthesis. Proteins placed by automatic annotation (unreviewed entries).

Sub-pathway: L-threonine from L-aspartate
Step 1 of 5: aspartate kinase (EC 2.7.2.4). Genes: CLOHIR_01230 (B6FZC6), CLOHIR_01388 (B6FZT4)
  L-aspartate + ATP = 4-phospho-L-aspartate + ADP [RHEA:23776]
Step 2 of 5: aspartate-semialdehyde dehydrogenase (EC 1.2.1.11). Genes: asd (CLOHIR_00818, B6FY67)
  L-aspartate 4-semialdehyde + phosphate + NADP(+) = 4-phospho-L-aspartate + NADPH + H(+) [RHEA:24284]
